MapMan bin: Cellular respiration > tricarboxylic acid cycle > 2-oxoglutarate dehydrogenase complex > component E2
Species: Solanum lycopersicum
Database: MapMan bin assignment (PLAZA 5.0)
Identifier: 2.3.4.2
Parent bin: Cellular respiration > tricarboxylic acid cycle > 2-oxoglutarate dehydrogenase complex

Genes assigned to this bin (2):
- LOC101268590 (dihydrolipoyllysine-residue succinyltransferase component of 2-oxoglutarate dehydrogenase complex 2, mitochondrial)
- alpha-kGDH (alpha - ketoglutarate dehydrogenase subunit E2)
